Organism: Chlamydomonas eustigma. Proteins placed by automatic annotation (unreviewed entries).

Member: 3-oxoacyl-[acyl-carrier-protein] reductase (EC 1.1.1.100). Genes: CEUSTIGMA_g2845.t1 (A0A250WX60)
  a (3R)-hydroxyacyl-[ACP] + NADP(+) = a 3-oxoacyl-[ACP] + NADPH + H(+) [RHEA:17397]
Member: very-long-chain (3R)-3-hydroxyacyl-CoA dehydratase (EC 4.2.1.134). Genes: CEUSTIGMA_g4893.t1 (A0A250X301), CEUSTIGMA_g9663.t1 (A0A250XGM8)
  a very-long-chain (3R)-3-hydroxyacyl-CoA = a very-long-chain (2E)-enoyl-CoA + H2O [RHEA:45812]
Other members. Genes: CEUSTIGMA_g5128.t1 (A0A250X3N7), CEUSTIGMA_g5886.t1 (A0A250X5T9), CEUSTIGMA_g11267.t1 (A0A250XLE5)

Pathway: fatty acid biosynthesis (lipid metabolism) in Chlamydomonas eustigma.
